One subsystem of 536441.7 (emmamglass/ProbioticsAndWomensHealth), a genome-scale metabolic model of Chryseobacterium taklimakanense: 10 reactions and 7 genes.
The model file names no subsystems; reactions are grouped by the subsystem or pathway that their identifiers have in BiGG, VMH, KEGG or MetaCyc, so a group may be only a fragment of its pathway.
The model names genes by KEGG entries, such as piv:NCTC13079_00754. These are probably homologs, not this organism's own genes.

- Mevalonic acid + 2 NAD + CoA ⇌ 2 NADH + 2 H+ + HMG-CoA in the cytosol. Hydroxymethylglutaryl-Coa Reductase (EC 1.1.1.88), encoded by ctak:4412677_02320.
- 1-Hydroxy-2-methyl-2-butenyl 4-diphosphate + NADH + H+ → H2O + NAD + DMAPP in the cytosol. (E)-4-hydroxy-3-methylbut-2-en-1-yl diphosphate reductase (EC 1.17.1.2), encoded by piv:NCTC13079_00754.
- DMAPP + Isopentenyldiphosphate → PPi + H+ + Geranyldiphosphate in the cytosol. (2E,6E)-farnesyl diphosphate synthetase (EC 2.5.1.1), encoded by ctak:4412677_02546.
- Geranyldiphosphate + Isopentenyldiphosphate → Farnesyldiphosphate + PPi + H+ in the cytosol. (2E,6E)-farnesyl diphosphate synthase (EC 2.5.1.10), encoded by ctak:4412677_02546.
- Isopentenyldiphosphate + Farnesyldiphosphate → Geranylgeranyl diphosphate + PPi + H+ in the cytosol. Trans,Trans-Farnesyl-Diphosphate:Isopentenyl-Diphosphate Farnesyltranstransferase (EC 2.5.1.29), encoded by ctak:4412677_02546.
- 5 Isopentenyldiphosphate + Farnesyldiphosphate → 5 PPi + 5 H+ + Farnesylfarnesylgeraniol in the cytosol. (2E,6E)-Farnesyl-Diphosphate:Isopentenyl-Diphosphate Farnesyltranstransferase (Adding 5 Isopentenyl Units) (EC 2.5.1.90), encoded by ctak:4412677_00206.
- Isopentenyldiphosphate ⇌ DMAPP in the cytosol. Isopentenylpyrophosphate Isomerase (EC 5.3.3.2), encoded by ctak:4412677_02645.
- NADPH + H+ + 1-Hydroxy-2-methyl-2-butenyl 4-diphosphate → H2O + NADP + Isopentenyldiphosphate in the cytosol. (E)-4-hydroxy-3-methylbut-2-en-1-yl diphosphate reductase (EC 1.17.1.2), encoded by piv:NCTC13079_00754.
- 7 Isopentenyldiphosphate + trans,trans,cis-Geranylgeranyl diphosphate → Bactoprenyl diphosphate + 7 PPi + 7 H+ in the cytosol. Di-Trans,Poly-Cis-Decaprenyl-Diphosphate:Isopentenyl-Diphosphate (EC 2.5.1.31), encoded by ctak:4412677_01371.
- 5-diphosphomevalonate + ATP → Isopentenyldiphosphate + ADP + Phosphate + CO2 in the cytosol. Atp:(R)-5-Diphosphomevalonate Carboxy-Lyase (Adding Atp; Isopentenyl-Diphosphate-Forming) (EC 4.1.1.33), encoded by ctak:4412677_00864.

Subsystem: Terpenoid backbone biosynthesis